External stimuli response > pathogen > pattern-triggered immunity (PTI) network > bacterial elicitor response > FLS2-BAK1 flagellin receptor complex
Digitaria exilis, MapMan bin assignment (PLAZA 5.0)

Identifier: 26.9.1.1.1
Parent bin: External stimuli response > pathogen > pattern-triggered immunity (PTI) network > bacterial elicitor response
Child terms with annotated genes: External stimuli response > pathogen > pattern-triggered immunity (PTI) network > bacterial elicitor response > FLS2-BAK1 flagellin receptor complex > flagellin receptor protein kinase component (FLS2) (2); External stimuli response > pathogen > pattern-triggered immunity (PTI) network > bacterial elicitor response > FLS2-BAK1 flagellin receptor complex > co-receptor kinase component (BAK1) (6); External stimuli response > pathogen > pattern-triggered immunity (PTI) network > bacterial elicitor response > FLS2-BAK1 flagellin receptor complex > dynamically associated protein kinase (BIK1) (3)

External stimuli response > pathogen > pattern-triggered immunity (PTI) network > bacterial elicitor response > FLS2-BAK1 flagellin receptor complex > flagellin receptor protein kinase component (FLS2) (2):
Dexi7A01G0019020, Dexi7B01G0019840

External stimuli response > pathogen > pattern-triggered immunity (PTI) network > bacterial elicitor response > FLS2-BAK1 flagellin receptor complex > co-receptor kinase component (BAK1) (6):
Dexi1A01G0018100, Dexi1B01G0017020, Dexi6A01G0005590, Dexi6B01G0005200, Dexi7A01G0008650, Dexi7B01G0009500

External stimuli response > pathogen > pattern-triggered immunity (PTI) network > bacterial elicitor response > FLS2-BAK1 flagellin receptor complex > dynamically associated protein kinase (BIK1) (3):
- Dexi9B01G0002890
- Dexi9B01G0038930
- Dexi3A01G0008530
